A KEGG organism pathway
Organism: Triplophysa rosa (Eukaryotes > Animals > Fishes > Cypriniformes)
The steps and any description are KEGG's general ones. This genome's genes are matched to them by orthology.

[Reactions]
OPC8-CoA => trans-2-Enoyl-OPC8-CoA. OPC8-CoA + FAD <=> trans-2-Enoyl-OPC8-CoA + FADH2 (R07888, EC 1.3.3.6). Catalysed by acyl-CoA oxidase: acox3 (130554430), acox1 (130559055).
3-Oxo-OPC8-CoA => OPC6-CoA. OPC6-CoA + Acetyl-CoA <=> CoA + 3-Oxo-OPC8-CoA (R07891, EC 2.3.1.16). Catalysed by acetyl-CoA acyltransferase 1: acaa1 (130547381).
OPC6-CoA => trans-2-Enoyl-OPC6-CoA. OPC6-CoA + FAD <=> trans-2-Enoyl-OPC6-CoA + FADH2 (R07892, EC 1.3.3.6). Catalysed by acyl-CoA oxidase: acox3, acox1.
3-Oxo-OPC6-CoA => OPC4-CoA. OPC4-CoA + Acetyl-CoA <=> CoA + 3-Oxo-OPC6-CoA (R07895, EC 2.3.1.16). Catalysed by acetyl-CoA acyltransferase 1: acaa1.
OPC4-CoA => trans-2-Enoyl-OPC4-CoA. OPC4-CoA + FAD <=> trans-2-Enoyl-OPC4-CoA + FADH2 (R07896, EC 1.3.3.6). Catalysed by acyl-CoA oxidase: acox3, acox1.
3-Oxo-OPC4-CoA => (+)-7-Isojasmonic acid CoA. (+)-7-Isojasmonic acid CoA + Acetyl-CoA <=> CoA + 3-Oxo-OPC4-CoA (R07899, EC 2.3.1.16). Catalysed by acetyl-CoA acyltransferase 1: acaa1.
(9Z,12Z,15Z)-Octadecatrienoic acid => Stearidonic acid. (9Z,12Z,15Z)-Octadecatrienoic acid + Reduced acceptor + Oxygen <=> Stearidonic acid + Acceptor + 2 H2O (R07861, EC 1.14.19.-). Catalysed by acyl-CoA 6-desaturase (Delta-6 desaturase): fads2 (130551795).
Phosphatidylcholine => (9Z,12Z,15Z)-Octadecatrienoic acid. Phosphatidylcholine + H2O <=> 1-Acyl-sn-glycero-3-phosphocholine + (9Z,12Z,15Z)-Octadecatrienoic acid (R07859, EC 3.1.1.4). Catalysed by secretory phospholipase A2: pla2g3 (130545937), 130546489, pla2g12a (130552527), pla2g12b (130559171), pla2g10 (130561469), proca1 (130565087), 130568264, 130568265; phospholipase B1, membrane-associated: plb1 (130560522), 130566184; cytosolic phospholipase A2: 130545404, 130545426, pla2g4aa (130553771), 130559815, pla2g4f.2 (130560819), 130564038, pla2g4ab (130566336); calcium-independent phospholipase A2: pla2g6 (130549101); HRAS-like suppressor 3: 130551152, 130554376, 130563348, 130563964.
Phosphatidylcholine => (9Z,12Z,15Z)-Octadecatrienoic acid. Phosphatidylcholine + H2O <=> 2-Acyl-sn-glycero-3-phosphocholine + (9Z,12Z,15Z)-Octadecatrienoic acid (R07860, EC 3.1.1.32). Catalysed by HRAS-like suppressor 3: 130551152, 130554376, 130563348, 130563964.

The pathway described above: alpha-Linolenic acid metabolism - Triplophysa rosa
KEGG pathway tros00592
Class: Metabolism > Lipid metabolism
